L-kynurenine degradation in Paraburkholderia dioscoreae

Class: Amino-acid degradation. Proteins placed by automatic annotation (unreviewed entries).

Sub-pathway: L-alanine and anthranilate from L-kynurenine
Step 1 of 1: kynureninase (EC 3.7.1.3). Genes: kynU (PDMSB3_3633, A0A5Q4ZF09)
  L-kynurenine + H2O = anthranilate + L-alanine + H(+) [RHEA:16813]
  3-hydroxy-L-kynurenine + H2O = 3-hydroxyanthranilate + L-alanine + H(+) [RHEA:25143]
Step 1 of 1: kynureninase (EC 3.7.1.3). Genes: kynU (PDMSB3_0611, A0A5Q4YSJ9)
  3-hydroxy-L-kynurenine + H2O = 3-hydroxyanthranilate + L-alanine + H(+) [RHEA:25143]
  L-kynurenine + H2O = anthranilate + L-alanine + H(+) [RHEA:16813]
